MapMan bin: Phytohormone action > signalling peptides > NCRP (non-cysteine-rich-peptide) category > phytosulfokine activity > pythosulfokine precursor polypeptide (PSK)
Species: Schrenkiella parvula
Database: MapMan bin assignment (PLAZA 5.0)
Identifier: 11.10.1.2.1
Parent bin: Phytohormone action > signalling peptides > NCRP (non-cysteine-rich-peptide) category > phytosulfokine activity

Genes assigned to this bin (8):
- Sp6g39010
- Sp7g35370
- Sp2g28960
- Sp5g12310
- Sp4g01910
- Sp4g01960
- Sp1g11970
- Sp5g16440
